L-arginine biosynthesis in Carnobacterium iners

Class: Amino-acid biosynthesis. Proteins placed by automatic annotation (unreviewed entries).

Sub-pathway: carbamoyl phosphate from bicarbonate
Step 1 of 1: carbamoyl-phosphate synthase (glutamine-hydrolyzing) (EC 6.3.5.5). Genes: carA (SAMN04488700_1875, A0A1X7NGX5)
  hydrogencarbonate + L-glutamine + 2 ATP + H2O = carbamoyl phosphate + L-glutamate + 2 ADP + phosphate + 2 H(+) [RHEA:18633]
  L-glutamine + H2O = L-glutamate + NH4(+) [RHEA:15889]

Not placed at a step:
Other members. Genes: argR (SAMN04488700_2033, A0A1X7NKP6), argR (SAMN04488700_2382, A0A1X7NS24)
